Trehalose biosynthesis in Citricoccus muralis

Class: Glycan biosynthesis. Proteins placed by automatic annotation (unreviewed entries).

Member: trehalose-phosphatase (EC 3.1.3.12). Genes: C8E99_3011 (A0A3D9LJB7)
  alpha,alpha-trehalose 6-phosphate + H2O = alpha,alpha-trehalose + phosphate [RHEA:23420]
Other members. Genes: C8E99_3008 (A0A3D9LH67)
